Hexose metabolism in Niallia nealsonii

Class: Carbohydrate metabolism. Proteins placed by automatic annotation (unreviewed entries).

Member: aldose 1-epimerase (EC 5.1.3.3). Genes: CWS01_10435 (A0A2N0Z2K1), CWS01_04980 (A0A2N0Z548)
  alpha-D-glucose = beta-D-glucose [RHEA:10264]
